# Citrate cycle (TCA cycle) - Aurantimonas sp. HBX-1
KEGG pathway aub00020
Organism: Aurantimonas sp. HBX-1 (Prokaryotes > Bacteria > Alphaproteobacteria > Aurantimonas)
Projected from a reference pathway through KEGG orthologs, so not all of it need apply to this organism.
Class: Metabolism > Carbohydrate metabolism

The citrate cycle (TCA cycle, Krebs cycle) is an important aerobic pathway for the final steps of the oxidation of carbohydrates and fatty acids. The cycle starts with acetyl-CoA, the activated form of acetate, derived from glycolysis and pyruvate oxidation for carbohydrates and from beta oxidation of fatty acids. The two-carbon acetyl group in acetyl-CoA is transferred to the four-carbon compound of oxaloacetate to form the six-carbon compound of citrate. In a series of reactions two carbons in citrate are oxidized to CO2 and the reaction pathway supplies NADH for use in the oxidative phosphorylation and other metabolic processes. The pathway also supplies important precursor metabolites including 2-oxoglutarate. At the end of the cycle the remaining four-carbon part is transformed back to oxaloacetate. According to the genome sequence data, many organisms seem to lack genes for the full cycle, but contain genes for specific segments.

## Citrate cycle (TCA cycle, Krebs cycle) (module M00009, complete in this genome)
(1) Acetyl-CoA + Oxaloacetate <=> Citrate. Citrate + CoA <=> Acetyl-CoA + H2O + Oxaloacetate (R00351, EC 2.3.3.1). Catalysed by citrate synthase: gltA (LXB15_09125).
(2) Citrate <=> Isocitrate. Citrate <=> cis-Aconitate + H2O (R01325, EC 4.2.1.3). Catalysed by aconitate hydratase: acnA (LXB15_20355). Then: Isocitrate <=> cis-Aconitate + H2O (R01900, EC 4.2.1.3). Catalysed by aconitate hydratase: acnA. Alternatively: Citrate <=> Isocitrate (R01324, EC 4.2.1.3). Catalysed by aconitate hydratase: acnA.
(3) Isocitrate => 2-Oxoglutarate. Isocitrate + NADP+ <=> Oxalosuccinate + NADPH + H+ (R01899, EC 1.1.1.42). Catalysed by isocitrate dehydrogenase: LXB15_07770. Then: Oxalosuccinate <=> 2-Oxoglutarate + CO2 (R00268, EC 1.1.1.42). Catalysed by isocitrate dehydrogenase: LXB15_07770. Alternatively: Isocitrate + NADP+ <=> 2-Oxoglutarate + CO2 + NADPH + H+ (R00267, EC 1.1.1.42). Catalysed by isocitrate dehydrogenase: LXB15_07770.
(4) 2-Oxoglutarate + Enzyme N6-(lipoyl)lysine => [Dihydrolipoyllysine-residue succinyltransferase] S-succinyldihydrolipoyllysine. 2-Oxoglutarate + Thiamin diphosphate <=> 3-Carboxy-1-hydroxypropyl-ThPP + CO2 (R00621, EC 1.2.4.2). Catalysed by 2-oxoglutarate dehydrogenase E1 component: LXB15_19685. Then: 3-Carboxy-1-hydroxypropyl-ThPP + Enzyme N6-(lipoyl)lysine <=> [Dihydrolipoyllysine-residue succinyltransferase] S-succinyldihydrolipoyllysine + Thiamin diphosphate (R03316, EC 1.2.4.2). Catalysed by 2-oxoglutarate dehydrogenase E1 component: LXB15_19685. Alternatively: 2-Oxoglutarate + Enzyme N6-(lipoyl)lysine <=> [Dihydrolipoyllysine-residue succinyltransferase] S-succinyldihydrolipoyllysine + CO2 (R01700, EC 1.2.4.2). Catalysed by 2-oxoglutarate dehydrogenase E1 component: LXB15_19685.
(5) [Dihydrolipoyllysine-residue succinyltransferase] S-succinyldihydrolipoyllysine <=> Succinyl-CoA + Enzyme N6-(dihydrolipoyl)lysine. Succinyl-CoA + Enzyme N6-(dihydrolipoyl)lysine <=> CoA + [Dihydrolipoyllysine-residue succinyltransferase] S-succinyldihydrolipoyllysine (R02570, EC 2.3.1.61). Catalysed by 2-oxoglutarate dehydrogenase E2 component (dihydrolipoamide succinyltransferase): odhB (LXB15_19690).
(6) Enzyme N6-(dihydrolipoyl)lysine <=> Enzyme N6-(lipoyl)lysine. Enzyme N6-(dihydrolipoyl)lysine + NAD+ <=> Enzyme N6-(lipoyl)lysine + NADH + H+ (R07618, EC 1.8.1.4). Catalysed by dihydrolipoyl dehydrogenase: lpdA (LXB15_17955), lpdA (LXB15_19705), lpdA (LXB15_09015).
(7) Succinyl-CoA <=> Succinate. ATP + Succinate + CoA <=> ADP + Orthophosphate + Succinyl-CoA (R00405, EC 6.2.1.5). Catalysed by succinyl-CoA synthetase alpha subunit: sucD (LXB15_19680); succinyl-CoA synthetase beta subunit: sucC (LXB15_19675).
(8) Succinate <=> Fumarate. Quinone + Succinate <=> Hydroquinone + Fumarate (R02164, EC 1.3.5.1). Catalysed by succinate dehydrogenase flavoprotein subunit: sdhA (LXB15_20560); succinate dehydrogenase iron-sulfur subunit: LXB15_20545; succinate dehydrogenase cytochrome b subunit: sdhC (LXB15_20570); succinate dehydrogenase membrane anchor subunit: sdhD (LXB15_20565).
(9) Fumarate <=> (S)-Malate. (S)-Malate <=> Fumarate + H2O (R01082, EC 4.2.1.2). Catalysed by fumarate hydratase, class II: fumC (LXB15_16380).
(10) (S)-Malate <=> Oxaloacetate. (S)-Malate + NAD+ <=> Oxaloacetate + NADH + H+ (R00342, EC 1.1.1.37). Catalysed by malate dehydrogenase: mdh (LXB15_19670).

## Pyruvate oxidation, pyruvate => acetyl-CoA (module M00307, complete in this genome)
(1) Pyruvate + Thiamin diphosphate => 2-(alpha-Hydroxyethyl)thiamine diphosphate. Pyruvate + Thiamin diphosphate <=> 2-(alpha-Hydroxyethyl)thiamine diphosphate + CO2 (R00014, EC 1.2.4.1). Catalysed by pyruvate dehydrogenase E1 component subunit alpha: pdhA (LXB15_09045); pyruvate dehydrogenase E1 component subunit beta: LXB15_09040.
(2) 2-(alpha-Hydroxyethyl)thiamine diphosphate + Enzyme N6-(lipoyl)lysine <=> [Dihydrolipoyllysine-residue acetyltransferase] S-acetyldihydrolipoyllysine + Thiamin diphosphate (R03270, EC 1.2.4.1). Catalysed by pyruvate dehydrogenase E1 component subunit alpha: pdhA; pyruvate dehydrogenase E1 component subunit beta: LXB15_09040.
(3) [Dihydrolipoyllysine-residue acetyltransferase] S-acetyldihydrolipoyllysine <=> Acetyl-CoA + Enzyme N6-(dihydrolipoyl)lysine. Acetyl-CoA + Enzyme N6-(dihydrolipoyl)lysine <=> CoA + [Dihydrolipoyllysine-residue acetyltransferase] S-acetyldihydrolipoyllysine (R02569, EC 2.3.1.12). Catalysed by pyruvate dehydrogenase E2 component (dihydrolipoyllysine-residue acetyltransferase): LXB15_09030.
* Alternative to steps 1-3: Pyruvate => Acetyl-CoA. Pyruvate + CoA + NAD+ <=> Acetyl-CoA + CO2 + NADH + H+ (R00209, EC 1.2.1.104). Catalysed by pyruvate dehydrogenase E1 component subunit alpha: pdhA; pyruvate dehydrogenase E1 component subunit beta: LXB15_09040; dihydrolipoyl dehydrogenase: lpdA; pyruvate dehydrogenase E2 component (dihydrolipoyllysine-residue acetyltransferase): LXB15_09030.
(4) Enzyme N6-(dihydrolipoyl)lysine <=> Enzyme N6-(lipoyl)lysine. Reaction R07618 (lpdA), as in step 6 of module M00009.

## Further reactions
* Oxaloacetate => Phosphoenolpyruvate. ATP + Oxaloacetate <=> ADP + Phosphoenolpyruvate + CO2 (R00341, EC 4.1.1.49). Catalysed by phosphoenolpyruvate carboxykinase (ATP): LXB15_18540.
* Pyruvate => Oxaloacetate. ATP + Pyruvate + HCO3- <=> ADP + Orthophosphate + Oxaloacetate (R00344, EC 6.4.1.1). Catalysed by pyruvate carboxylase: pyc (LXB15_01375).

## Compounds on the reference map, across all species
Pyruvate; Acetyl-CoA; 2-Oxoglutarate; Oxaloacetate; Succinate; Thiamin diphosphate; Phosphoenolpyruvate; Succinyl-CoA; Fumarate; (S)-Malate; Citrate; Isocitrate; cis-Aconitate; 2-(alpha-Hydroxyethyl)thiamine diphosphate; Oxalosuccinate; 3-Carboxy-1-hydroxypropyl-ThPP; Enzyme N6-(lipoyl)lysine; Enzyme N6-(dihydrolipoyl)lysine; [Dihydrolipoyllysine-residue succinyltransferase] S-succinyldihydrolipoyllysine; [Dihydrolipoyllysine-residue acetyltransferase] S-acetyldihydrolipoyllysine

## Modules complete in this genome
* Citrate cycle, first carbon oxidation, oxaloacetate => 2-oxoglutarate (M00010)
* Citrate cycle, second carbon oxidation, 2-oxoglutarate => oxaloacetate (M00011)
* Gluconeogenesis, oxaloacetate => fructose-6P (M00003)
* Citrate cycle (TCA cycle, Krebs cycle) (M00009)
* Pyruvate oxidation, pyruvate => acetyl-CoA (M00307)

## Related pathways
* Glycolysis / Gluconeogenesis; Ascorbate and aldarate metabolism; Fatty acid biosynthesis; Fatty acid degradation; Oxidative phosphorylation; Arginine biosynthesis; Alanine, aspartate and glutamate metabolism; Valine, leucine and isoleucine degradation; Tyrosine metabolism; D-Amino acid metabolism; Glyoxylate and dicarboxylate metabolism
